A KEGG organism pathway
Organism: Streptomyces mirabilis (Prokaryotes > Bacteria > Actinomycetota > Streptomyces)
Derived from the reference map by orthology, which does not show that the pathway is active here.
Only part of this genome's gene assignments is listed here.

## Reactions
* Propenoyl-CoA <=> 3-Hydroxypropionyl-CoA. 3-Hydroxypropionyl-CoA <=> Propenoyl-CoA + H2O (R03045, EC 4.2.1.17). Catalysed by enoyl-CoA hydratase: SMIR_10415; 3-hydroxyacyl-CoA dehydrogenase / enoyl-CoA hydratase / 3-hydroxybutyryl-CoA epimerase: SMIR_01050.
* 3-Oxopropanoate => Acetyl-CoA. 3-Oxopropanoate + CoA + NAD+ <=> Acetyl-CoA + CO2 + NADH + H+ (R00705, EC 1.2.1.18, 1.2.1.27). Catalysed by malonate-semialdehyde dehydrogenase (acetylating) / methylmalonate-semialdehyde dehydrogenase: mmsA (SMIR_24655), SMIR_37175.
* 3-Oxopropanoate => Acetyl-CoA. 3-Oxopropanoate + CoA + NADP+ <=> Acetyl-CoA + CO2 + NADPH + H+ (R00706, EC 1.2.1.18). Catalysed by malonate-semialdehyde dehydrogenase (acetylating) / methylmalonate-semialdehyde dehydrogenase: mmsA, SMIR_37175.
* beta-Alanine <=> 3-Oxopropanoate. beta-Alanine + 2-Oxoglutarate <=> 3-Oxopropanoate + L-Glutamate (R00908, EC 2.6.1.19, 2.6.1.55). Catalysed by 4-aminobutyrate aminotransferase: SMIR_04225; 4-aminobutyrate aminotransferase / (S)-3-amino-2-methylpropionate transaminase / 5-aminovalerate transaminase: gabT (SMIR_09115); taurine---2-oxoglutarate transaminase: SMIR_16880.
* beta-Alanine => Pantothenate. ATP + (R)-Pantoate + beta-Alanine <=> AMP + Diphosphate + Pantothenate (R02473, EC 6.3.2.1). Catalysed by pantoate--beta-alanine ligase: panC (SMIR_16065).
* L-Aspartate => beta-Alanine. L-Aspartate <=> beta-Alanine + CO2 (R00489, EC 4.1.1.11, 4.1.1.15). Catalysed by aspartate 1-decarboxylase: SMIR_00070; glutamate decarboxylase: SMIR_25420.
* 5,6-Dihydrouracil <=> 3-Ureidopropionate. 5,6-Dihydrouracil + H2O <=> 3-Ureidopropionate (R02269, EC 3.5.2.2). Catalysed by dihydropyrimidinase: hydA (SMIR_04210).
* 3-Ureidopropionate <=> beta-Alanine. 3-Ureidopropionate + H2O <=> beta-Alanine + CO2 + Ammonia (R00905, EC 3.5.1.6). Catalysed by beta-ureidopropionase / N-carbamoyl-L-amino-acid hydrolase: SMIR_22660.
* 3-Aminopropanal => beta-Alanine. 3-Aminopropanal + NAD+ + H2O <=> beta-Alanine + NADH + H+ (R00904, EC 1.2.1.3). Catalysed by aldehyde dehydrogenase (NAD+): SMIR_13280, SMIR_16250, SMIR_27205, SMIR_30980, SMIR_38120.
* 4-Aminobutyraldehyde => 4-Aminobutanoate. 4-Aminobutyraldehyde + NAD+ + H2O <=> 4-Aminobutanoate + NADH + H+ (R02549, EC 1.2.1.3). Catalysed by aldehyde dehydrogenase (NAD+): SMIR_13280, SMIR_16250, SMIR_27205, SMIR_30980, SMIR_38120.
* 1,3-Diaminopropane => 3-Aminopropanal. 1,3-Diaminopropane + Oxygen + H2O <=> 3-Aminopropanal + Ammonia + Hydrogen peroxide (R03139, EC 1.4.3.21). Catalysed by primary-amine oxidase: SMIR_07025.

Name of this pathway: beta-Alanine metabolism - Streptomyces mirabilis
KEGG pathway smib00410
Class: Metabolism > Metabolism of other amino acids
